Organism: Oryza glumaepatula
Source: PlantRegMap
Method: promoter scan with the factor's binding motif, no further support

Genes with the motif in their promoter (1201):
OGLUM02G22130, OGLUM03G39830, OGLUM07G07700, OGLUM09G16690, OGLUM09G03590, OGLUM11G19490, OGLUM07G06420, OGLUM12G09930, OGLUM06G10460, OGLUM01G11070, OGLUM06G16870, OGLUM01G50220, OGLUM09G05260, OGLUM02G16070, OGLUM01G08080, OGLUM03G07700, OGLUM11G11660, EPlOGLuG00000001985, OGLUM01G03100, OGLUM06G01780, OGLUM12G06140, OGLUM03G27150, OGLUM03G01760, OGLUM02G25260, OGLUM05G21850,
OGLUM06G13790, OGLUM03G36000, OGLUM02G32940, OGLUM06G24160, OGLUM08G06670, OGLUM03G19030, EPlOGLuG00000000094, OGLUM05G19150, OGLUM04G15080, OGLUM07G03410, OGLUM02G14140, OGLUM06G01120, OGLUM12G21500, OGLUM09G00270, EPlOGLuG00000002830, OGLUM02G22160, OGLUM09G01120, EPlOGLuG00000001584, OGLUM07G19440, OGLUM03G27600, OGLUM08G06110, EPlOGLuG00000000071, OGLUM02G04900, OGLUM04G03170, OGLUM12G00950,
EPlOGLuG00000002384, OGLUM04G30600, OGLUM07G14510, OGLUM03G14840, OGLUM05G02380, OGLUM06G19720, OGLUM01G26640, OGLUM01G32860, OGLUM03G14910, OGLUM03G23440, OGLUM07G21010, OGLUM04G15140, OGLUM05G02680, OGLUM05G22830, OGLUM07G27290, OGLUM09G16240, OGLUM02G20370, OGLUM06G19730, OGLUM04G21560, OGLUM05G09710, OGLUM12G09290, OGLUM02G29170, EPlOGLuG00000000459, OGLUM05G02170, OGLUM09G18250,
OGLUM01G40390, OGLUM06G16010, OGLUM09G17110, OGLUM11G12980, OGLUM02G18510, OGLUM06G13250, OGLUM09G15510, OGLUM08G07530, OGLUM11G13970, OGLUM08G25530, OGLUM11G02390, OGLUM02G22000, OGLUM01G27910, OGLUM01G14740, OGLUM06G06150, OGLUM05G24830, OGLUM06G16850, OGLUM04G06160, OGLUM02G08710, OGLUM08G01450, OGLUM08G13570, OGLUM07G05510, OGLUM12G04870, OGLUM10G06450, OGLUM02G17580,
OGLUM02G12840, OGLUM02G23430, OGLUM01G45180, OGLUM07G24280, OGLUM07G26970, OGLUM11G20440, OGLUM09G19850, OGLUM08G12160, OGLUM01G34470, OGLUM11G01320, OGLUM07G18190, OGLUM05G02490, OGLUM05G16040, OGLUM11G07410, OGLUM06G07120, OGLUM10G09810, OGLUM03G40830, OGLUM09G09060, OGLUM02G11470, OGLUM01G13620, OGLUM09G05910, OGLUM06G03650, OGLUM07G04810, OGLUM05G27840, OGLUM04G10910,
OGLUM04G30880, EPlOGLuG00000001968, OGLUM05G13510, OGLUM06G21550, EPlOGLuG00000000042, OGLUM11G08160, OGLUM04G17190, EPlOGLuG00000001406, OGLUM12G04770, OGLUM05G02390, OGLUM05G28210, OGLUM02G07410, OGLUM12G06710, OGLUM05G00640, OGLUM01G41780, OGLUM08G07340, OGLUM02G03140, OGLUM06G23520, OGLUM07G09170, EPlOGLuG00000000860, OGLUM06G08280, OGLUM03G27140, OGLUM12G01030, OGLUM04G23350, OGLUM01G46230,
OGLUM04G03870, OGLUM02G00710, OGLUM10G10240, OGLUM05G23030, OGLUM03G03970, OGLUM12G21420, OGLUM06G15060, OGLUM01G18260, OGLUM11G11760, OGLUM07G03790, OGLUM03G40460, OGLUM05G18290, OGLUM07G13850, OGLUM06G08010, OGLUM05G05680, OGLUM05G05610, OGLUM12G07370, EPlOGLuG00000001925, OGLUM07G08600, OGLUM07G16440, OGLUM03G16860, EPlOGLuG00000001729, OGLUM08G09060, OGLUM09G19800, OGLUM02G05030,
OGLUM12G19410, OGLUM12G04920, OGLUM01G47720, OGLUM01G32660, OGLUM05G14450, OGLUM12G20750, OGLUM01G39490, OGLUM10G17980, OGLUM06G16610, OGLUM05G13490, OGLUM02G12210, OGLUM03G01720, OGLUM04G11770, OGLUM06G29790, OGLUM09G13800, OGLUM02G35390, OGLUM08G02470, OGLUM03G04490, OGLUM02G16790, OGLUM07G09500, OGLUM04G30680, OGLUM09G08870, OGLUM05G25750, OGLUM08G24740, OGLUM02G18130,
OGLUM10G18110, OGLUM01G06010, OGLUM02G23050, OGLUM02G14720, OGLUM12G02730, OGLUM06G01710, OGLUM06G09700, OGLUM05G11020, OGLUM11G21100, EPlOGLuG00000001859, EPlOGLuG00000001142, OGLUM12G05110, OGLUM01G43750, OGLUM07G15820, OGLUM04G20790, OGLUM06G13320, OGLUM03G31900, OGLUM07G13080, OGLUM07G13430, EPlOGLuG00000000624, OGLUM11G06840, OGLUM06G14670, OGLUM03G40250, OGLUM06G04320, OGLUM08G20390,
OGLUM09G15930, OGLUM10G12900, OGLUM06G24930, OGLUM05G02860, OGLUM11G05180, EPlOGLuG00000000145, OGLUM08G25170, OGLUM01G26580, OGLUM05G16930, OGLUM09G18080, OGLUM10G17570, OGLUM06G28610, OGLUM03G29220, OGLUM02G19620, EPlOGLuG00000001320, OGLUM07G02590, OGLUM08G12940, OGLUM02G20620, OGLUM07G12880, OGLUM09G04680, OGLUM05G02270, OGLUM05G04860, OGLUM11G05190, OGLUM01G28680, OGLUM01G23250,
OGLUM02G38630, OGLUM11G05600, OGLUM08G24090, OGLUM04G05350, OGLUM01G27930, OGLUM03G11810, OGLUM01G24210, OGLUM06G03380, OGLUM03G38140, OGLUM01G00340, OGLUM03G00860, OGLUM11G22850, OGLUM06G01620, EPlOGLuG00000000111, OGLUM03G23550, OGLUM11G02340, OGLUM04G16500, OGLUM03G25980, EPlOGLuG00000002703, OGLUM02G26980, OGLUM11G13680, OGLUM12G02930, OGLUM04G01920, OGLUM10G03630, OGLUM03G03900,
OGLUM11G16400, OGLUM09G02550, OGLUM04G29540, OGLUM11G17610, EPlOGLuG00000001603, OGLUM09G11130, OGLUM03G00850, OGLUM02G10450, OGLUM11G01890, OGLUM08G00260, OGLUM05G07340, OGLUM02G06230, OGLUM06G17980, OGLUM02G11790, OGLUM03G35630, EPlOGLuG00000002323, OGLUM02G14560, OGLUM12G03500, OGLUM03G17600, EPlOGLuG00000000715, OGLUM05G22630, EPlOGLuG00000003367, EPlOGLuG00000003394, OGLUM04G21700, OGLUM02G06930,
OGLUM08G05840, OGLUM12G13630, OGLUM06G01840, OGLUM01G20150, OGLUM01G27500, OGLUM01G13230, OGLUM01G35950, OGLUM10G01660, OGLUM02G17060, OGLUM02G39160, OGLUM01G21320, EPlOGLuG00000000996, OGLUM04G29450, OGLUM08G13530, EPlOGLuG00000001100, OGLUM05G24160, OGLUM08G15000, OGLUM06G15760, OGLUM01G34670, OGLUM09G15330, OGLUM03G27050, EPlOGLuG00000003539, OGLUM01G00280, OGLUM06G01630, OGLUM02G19380,
OGLUM12G19830, OGLUM02G15980, OGLUM05G27090, OGLUM04G26910, OGLUM07G07710, OGLUM08G04720, EPlOGLuG00000003567, OGLUM11G01690, OGLUM04G06020, OGLUM03G39950, OGLUM06G27890, OGLUM07G10300, OGLUM02G12640, OGLUM02G23070, OGLUM03G41130, OGLUM01G14250, OGLUM08G21520, OGLUM09G17740, OGLUM07G07690, OGLUM10G03310, OGLUM11G11970, OGLUM09G06190, OGLUM02G31360, OGLUM03G06940, OGLUM02G25380,
OGLUM02G05050, OGLUM10G00150, OGLUM06G01490, EPlOGLuG00000003338, OGLUM03G18270, OGLUM05G01880, OGLUM08G22610, OGLUM12G12200, OGLUM05G00670, OGLUM03G09220, OGLUM02G16400, OGLUM07G25390, OGLUM02G02640, OGLUM09G16130, OGLUM08G15850, OGLUM03G31090, OGLUM12G17980, OGLUM03G10450, OGLUM09G15310, OGLUM01G29780, OGLUM01G00230, EPlOGLuG00000001922, OGLUM01G00580, OGLUM06G15860, OGLUM11G18580,
OGLUM05G10870, OGLUM09G09450, OGLUM12G17000, OGLUM03G34650, OGLUM06G06990, OGLUM01G32560, OGLUM01G19140, OGLUM09G09510, OGLUM04G21090, OGLUM01G10910, OGLUM12G14970, OGLUM01G03810, EPlOGLuG00000002131, OGLUM06G14410, OGLUM11G07180, OGLUM10G03620, OGLUM08G13430, OGLUM11G00530, EPlOGLuG00000003418, EPlOGLuG00000001642, OGLUM07G07330, OGLUM01G23810, OGLUM03G02220, OGLUM03G31950, OGLUM11G15940,
EPlOGLuG00000002046, OGLUM06G03890, EPlOGLuG00000002322, OGLUM10G11020, OGLUM04G13800, OGLUM12G19050, OGLUM01G34050, OGLUM06G20030, OGLUM01G38270, OGLUM07G00030, OGLUM06G29170, OGLUM11G09960, OGLUM12G08590, OGLUM06G04550, OGLUM05G16510, OGLUM11G08420, OGLUM12G16130, OGLUM12G06950, OGLUM04G08900, OGLUM03G05730, OGLUM03G26740, OGLUM05G01300, OGLUM12G04840, OGLUM10G12540, OGLUM06G10490,
OGLUM03G33870, OGLUM09G09520, OGLUM03G08620, OGLUM06G27990, OGLUM11G21420, OGLUM03G10410, OGLUM12G04830, OGLUM05G13950, OGLUM12G12850, OGLUM08G01390, OGLUM03G26670, OGLUM05G10360, EPlOGLuG00000001185, OGLUM12G21250, OGLUM04G09880, OGLUM05G01520, OGLUM01G21790, OGLUM08G11210, EPlOGLuG00000002757, OGLUM08G03870, OGLUM08G07930, OGLUM05G09380, OGLUM02G22110, OGLUM01G06500, EPlOGLuG00000003064,
OGLUM04G10190, OGLUM11G13400, OGLUM02G05310, OGLUM08G10860, OGLUM01G16780, OGLUM01G37360, OGLUM11G13800, OGLUM01G38130, OGLUM12G21030, OGLUM12G11590, EPlOGLuG00000001708, EPlOGLuG00000003516, OGLUM08G09210, OGLUM06G13770, OGLUM02G38090, OGLUM03G10770, OGLUM12G17530, OGLUM04G24820, OGLUM09G05880, OGLUM10G09200, OGLUM07G22670, OGLUM08G00400, OGLUM07G17470, OGLUM12G12950, OGLUM07G12540,
OGLUM02G29800, OGLUM06G14310, OGLUM03G01400, OGLUM01G31720, OGLUM01G25270, OGLUM06G07840, OGLUM06G01740, OGLUM01G07460, OGLUM10G03130, OGLUM07G06870, OGLUM02G07350, OGLUM01G14070, OGLUM06G05900, OGLUM11G07040, OGLUM12G14040, OGLUM08G09990, OGLUM02G02190, OGLUM02G17220, OGLUM04G09210, OGLUM02G11050, OGLUM01G11180, OGLUM12G08610, OGLUM04G24520, OGLUM01G09460, EPlOGLuG00000001755,
OGLUM03G36670, OGLUM11G08010, OGLUM09G10480, OGLUM08G10920, OGLUM01G02390, OGLUM03G10690, OGLUM02G16460, OGLUM06G06580, OGLUM03G11880, OGLUM02G33160, OGLUM03G08030, OGLUM07G09770, OGLUM01G32190, OGLUM02G31400, EPlOGLuG00000001374, OGLUM02G09600, OGLUM01G03440, OGLUM03G01950, OGLUM01G26710, OGLUM06G09810, OGLUM02G13940, OGLUM11G15040, EPlOGLuG00000000379, OGLUM07G15990, OGLUM09G05600,
OGLUM02G10910, OGLUM06G01430, OGLUM08G14670, OGLUM04G15840, OGLUM09G16550, OGLUM07G10020, OGLUM09G02890, OGLUM08G20310, OGLUM04G12340, OGLUM06G27430, OGLUM04G00970, OGLUM02G31860, OGLUM11G20700, EPlOGLuG00000002888, OGLUM11G16010, OGLUM01G23360, OGLUM03G00440, OGLUM05G16490, OGLUM06G28530, OGLUM01G47370, OGLUM10G00210, OGLUM05G13030, OGLUM08G04780, OGLUM03G35790, EPlOGLuG00000000805,
OGLUM03G35620, OGLUM11G21520, OGLUM03G33380, OGLUM02G31880, OGLUM02G15180, OGLUM02G37610, OGLUM10G19870, OGLUM04G28440, OGLUM02G16840, OGLUM12G03950, OGLUM08G24070, OGLUM04G01840, EPlOGLuG00000000957, OGLUM10G12050, OGLUM06G04120, OGLUM10G00520, OGLUM05G24000, OGLUM02G31510, OGLUM01G13020, OGLUM07G09060, OGLUM03G41650, OGLUM07G08150, OGLUM07G24140, OGLUM11G19730, OGLUM05G17650,
OGLUM04G14470, OGLUM04G02410, OGLUM12G13540, OGLUM01G11120, OGLUM02G08880, OGLUM02G33980, EPlOGLuG00000001620, OGLUM07G06910, OGLUM02G37780, OGLUM01G24940, OGLUM02G16500, OGLUM05G18250, OGLUM04G07290, OGLUM05G25430, OGLUM01G14990, OGLUM02G10340, OGLUM04G13480, OGLUM07G21490, OGLUM01G43780, OGLUM08G10450, OGLUM01G03630, OGLUM03G16000, OGLUM03G31160, OGLUM09G07670, OGLUM01G46690,
OGLUM07G02610, OGLUM02G38820, OGLUM01G42390, OGLUM09G08140, OGLUM09G21050, OGLUM03G20750, OGLUM09G11820, OGLUM03G03960, OGLUM11G04010, OGLUM08G03220, OGLUM03G41250, OGLUM11G13330, EPlOGLuG00000000732, OGLUM01G01330, OGLUM01G07800, OGLUM07G25500, OGLUM02G25670, EPlOGLuG00000003510, OGLUM10G09720, OGLUM05G16470, OGLUM06G00290, OGLUM03G02560, OGLUM04G29070, EPlOGLuG00000003447, OGLUM04G00720,
OGLUM07G26690, EPlOGLuG00000001105, OGLUM02G38670, OGLUM04G29400, OGLUM03G22280, OGLUM08G04010, OGLUM09G03710, OGLUM08G07840, OGLUM08G13630, OGLUM06G17210, EPlOGLuG00000002013, OGLUM05G04970, OGLUM02G03490, EPlOGLuG00000001520, OGLUM08G01360, OGLUM04G24300, OGLUM12G06990, OGLUM10G10780, OGLUM07G08190, OGLUM05G08110, OGLUM05G21330, OGLUM11G14180, OGLUM08G01060, OGLUM05G01690, OGLUM03G35680,
OGLUM07G14440, OGLUM06G00350, OGLUM03G05140, OGLUM07G14200, OGLUM05G15010, OGLUM04G06230, OGLUM12G14400, OGLUM05G14880, EPlOGLuG00000003454, OGLUM01G36430, OGLUM05G16970, OGLUM04G28730, OGLUM02G09730, OGLUM05G15870, OGLUM11G06220, OGLUM01G17150, OGLUM01G30350, OGLUM06G24910, OGLUM11G03210, OGLUM03G34490, OGLUM03G34840, OGLUM02G16470, EPlOGLuG00000000602, OGLUM10G17210, OGLUM07G06860,
EPlOGLuG00000003376, EPlOGLuG00000003224, OGLUM12G15040, OGLUM06G19390, OGLUM11G01660, OGLUM12G03720, OGLUM10G00420, OGLUM08G19680, OGLUM06G00450, OGLUM01G19250, OGLUM09G09770, OGLUM08G11080, OGLUM10G14150, OGLUM02G01900, OGLUM01G03620, OGLUM02G37980, OGLUM11G09890, EPlOGLuG00000000757, OGLUM03G19080, OGLUM05G02070, OGLUM08G11990, OGLUM12G11080, OGLUM01G31060, OGLUM11G12460, OGLUM12G17220,
OGLUM07G19930, OGLUM04G10710, OGLUM04G08100, OGLUM01G41330, OGLUM10G02160, OGLUM11G13320, OGLUM02G06820, OGLUM05G29010, OGLUM01G17910, EPlOGLuG00000001457, OGLUM03G26720, OGLUM09G02180, OGLUM07G17250, OGLUM03G19940, EPlOGLuG00000000074, OGLUM05G03700, OGLUM07G09360, OGLUM03G15850, OGLUM06G12350, OGLUM04G19310, OGLUM03G25160, OGLUM08G02860, OGLUM01G01770, OGLUM05G05080, OGLUM02G02180,
OGLUM02G07920, EPlOGLuG00000003451, OGLUM09G06960, EPlOGLuG00000000067, OGLUM06G03560, OGLUM12G06430, OGLUM03G38940, OGLUM03G30710, OGLUM01G15310, EPlOGLuG00000000856, OGLUM12G11660, OGLUM01G43520, OGLUM03G00730, OGLUM02G11300, OGLUM01G08700, OGLUM02G02170, OGLUM06G27630, EPlOGLuG00000000395, OGLUM12G13020, OGLUM02G38180, OGLUM09G10940, OGLUM07G01410, EPlOGLuG00000001495, OGLUM10G02150, OGLUM02G21510,
OGLUM09G09100, OGLUM01G09630, EPlOGLuG00000000409, OGLUM04G20180, OGLUM10G11800, EPlOGLuG00000002805, OGLUM02G13390, OGLUM09G01400, OGLUM03G10540, OGLUM12G11130, OGLUM12G14880, OGLUM07G02930, OGLUM08G13480, OGLUM03G09170, EPlOGLuG00000001659, OGLUM10G15680, OGLUM06G27830, OGLUM01G15770, OGLUM09G03940, OGLUM02G08500, OGLUM02G13450, OGLUM11G17500, OGLUM01G35540, OGLUM04G04950, OGLUM01G23240,
OGLUM01G47010, OGLUM10G07360, OGLUM12G00210, OGLUM11G14590, OGLUM11G11640, EPlOGLuG00000001991, EPlOGLuG00000003126, OGLUM06G13340, OGLUM01G19790, OGLUM03G04530, OGLUM04G03270, OGLUM09G00350, OGLUM10G03530, OGLUM06G29740, OGLUM08G25030, OGLUM04G07570, OGLUM10G03560, OGLUM02G03550, OGLUM02G02710, OGLUM01G14630, OGLUM09G19810, OGLUM05G03990, OGLUM10G05520, OGLUM02G06550, OGLUM02G10010,
OGLUM07G23160, OGLUM08G01770, OGLUM07G12770, OGLUM03G17090, OGLUM01G31440, OGLUM12G08500, OGLUM01G39210, OGLUM03G36310, OGLUM07G15810, OGLUM02G01570, OGLUM07G19140, OGLUM05G26930, OGLUM11G14640, OGLUM01G08620, OGLUM09G03390, OGLUM02G37220, OGLUM06G18220, OGLUM08G17010, OGLUM06G24300, OGLUM03G30840, EPlOGLuG00000002661, OGLUM02G07560, OGLUM07G10360, OGLUM01G39820, OGLUM12G17370,
EPlOGLuG00000001958, OGLUM11G05100, OGLUM03G35610, OGLUM11G18760, OGLUM04G00690, OGLUM03G04010, OGLUM11G21150, OGLUM04G04900, OGLUM03G11350, OGLUM09G10240, OGLUM02G13900, OGLUM01G45590, OGLUM05G27240, OGLUM10G04550, OGLUM03G35460, OGLUM10G11150, OGLUM02G34200, OGLUM07G26980, OGLUM11G19840, OGLUM07G21080, OGLUM06G17390, OGLUM07G10860, OGLUM11G00770, OGLUM05G04320, OGLUM01G39980,
OGLUM03G08110, OGLUM05G02640, OGLUM05G21910, OGLUM06G11760, OGLUM09G19060, OGLUM03G34240, OGLUM04G29820, OGLUM07G05980, OGLUM07G07390, OGLUM10G19140, OGLUM08G20340, OGLUM08G15520, OGLUM11G07550, OGLUM02G35650, OGLUM10G12740, OGLUM07G03840, OGLUM09G06420, OGLUM07G21570, OGLUM01G45620, OGLUM07G14500, OGLUM03G00930, OGLUM03G18090, OGLUM01G32570, OGLUM03G24120, OGLUM01G36370,
OGLUM01G03830, OGLUM03G26620, OGLUM01G15580, OGLUM07G10370, OGLUM10G03930, OGLUM04G18290, OGLUM04G18340, OGLUM01G33970, OGLUM06G21980, OGLUM08G02390, EPlOGLuG00000001213, OGLUM07G06490, OGLUM05G24400, OGLUM04G04610, OGLUM04G01000, OGLUM05G11350, OGLUM10G00080, EPlOGLuG00000001819, OGLUM07G10720, OGLUM01G13480, OGLUM05G22080, OGLUM02G18850, OGLUM08G09930, OGLUM11G07880, OGLUM12G17360,
OGLUM01G22620, OGLUM01G22230, OGLUM09G07720, OGLUM06G11310, OGLUM08G17780, OGLUM10G02030, OGLUM04G11010, OGLUM01G26330, OGLUM06G27690, OGLUM03G41330, OGLUM12G16770, OGLUM06G02990, OGLUM01G45660, OGLUM04G16670, OGLUM11G10090, OGLUM12G17720, OGLUM11G22560, OGLUM01G09580, OGLUM11G02110, OGLUM02G07240, OGLUM10G10520, OGLUM09G04270, OGLUM08G12520, OGLUM11G12320, OGLUM06G08460,
OGLUM03G06070, OGLUM11G15020, OGLUM08G10900, OGLUM03G39200, OGLUM03G05200, OGLUM04G10170, OGLUM09G20430, OGLUM12G01190, OGLUM02G31380, OGLUM03G17930, OGLUM10G14200, OGLUM12G07210, OGLUM01G16740, OGLUM11G21010, OGLUM03G39940, OGLUM06G03660, OGLUM11G12250, OGLUM07G07100, OGLUM05G14150, OGLUM02G22740, OGLUM09G02240, OGLUM11G03150, OGLUM03G36680, OGLUM04G01800, OGLUM08G14490,
EPlOGLuG00000000043, OGLUM04G08180, OGLUM02G30290, OGLUM07G03960, OGLUM06G21950, EPlOGLuG00000001040, OGLUM01G11390, OGLUM06G08860, OGLUM03G20520, OGLUM12G15170, OGLUM04G05360, OGLUM04G26290, OGLUM02G23890, OGLUM03G08670, OGLUM09G04120, OGLUM01G08590, OGLUM06G13750, OGLUM05G27460, OGLUM12G05950, OGLUM04G11060, OGLUM09G19640, OGLUM09G06530, OGLUM06G17630, OGLUM08G07710, OGLUM03G32450,
OGLUM06G13180, OGLUM11G04740, OGLUM03G22650, OGLUM01G40240, OGLUM07G17390, OGLUM07G21640, OGLUM08G04580, OGLUM02G24060, OGLUM10G13020, OGLUM11G07740, OGLUM04G22460, OGLUM03G09850, OGLUM10G11470, OGLUM07G25760, OGLUM01G45110, OGLUM03G01420, OGLUM02G35380, OGLUM05G06320, OGLUM08G06400, OGLUM01G45160, OGLUM07G19670, EPlOGLuG00000000020, OGLUM11G07640, OGLUM04G00700, OGLUM08G22170,
OGLUM10G17240, OGLUM04G27600, OGLUM01G34850, OGLUM02G12410, OGLUM08G09440, OGLUM09G06560, EPlOGLuG00000000723, OGLUM06G26580, OGLUM10G14420, OGLUM07G07060, OGLUM06G04380, OGLUM02G05300, OGLUM03G38790, OGLUM03G13430, OGLUM02G00220, OGLUM01G10790, OGLUM08G17460, OGLUM10G08940, OGLUM01G01640, OGLUM10G06820, OGLUM03G00350, OGLUM10G13750, EPlOGLuG00000002433, OGLUM02G00540, OGLUM09G00370,
OGLUM02G39480, OGLUM04G30000, OGLUM06G01730, OGLUM09G13110, OGLUM03G28980, OGLUM09G11850, OGLUM02G04170, OGLUM04G02280, OGLUM03G30350, OGLUM06G25350, OGLUM10G04440, OGLUM01G46350, OGLUM01G16730, OGLUM12G03880, OGLUM11G21250, OGLUM01G49910, OGLUM08G10910, OGLUM02G29240, OGLUM01G13570, OGLUM02G31980, OGLUM08G13890, OGLUM01G46270, OGLUM01G18990, OGLUM02G01340, OGLUM11G16030,
OGLUM01G11190, OGLUM07G19010, OGLUM08G11780, OGLUM12G18930, OGLUM02G07290, OGLUM07G17980, OGLUM11G20560, OGLUM03G27580, OGLUM03G40180, OGLUM06G10430, OGLUM05G10030, OGLUM08G00740, OGLUM09G16480, OGLUM03G05530, OGLUM09G15470, OGLUM04G07890, OGLUM09G16700, OGLUM05G09040, OGLUM12G08160, OGLUM05G16090, OGLUM09G07660, OGLUM01G32230, OGLUM06G05390, OGLUM02G35640, OGLUM07G26480,
OGLUM01G29790, OGLUM06G09230, OGLUM10G02490, OGLUM03G20410, OGLUM12G04310, OGLUM04G25110, OGLUM10G09310, OGLUM08G20480, OGLUM06G24740, OGLUM03G30440, OGLUM11G21990, OGLUM01G35170, OGLUM01G22090, OGLUM08G14120, OGLUM02G07690, OGLUM12G02430, OGLUM11G02780, OGLUM12G03940, OGLUM01G11010, OGLUM03G28420, OGLUM03G36340, OGLUM01G16680, EPlOGLuG00000002375, OGLUM03G26130, OGLUM08G06630,
OGLUM11G20470, OGLUM04G12330, OGLUM11G15690, OGLUM08G03070, OGLUM02G32920, OGLUM09G05690, OGLUM04G27320, OGLUM06G18840, OGLUM06G18490, OGLUM03G41580, OGLUM09G20210, OGLUM01G06030, OGLUM01G24850, OGLUM02G05010, OGLUM07G14080, OGLUM08G08940, OGLUM01G13190, OGLUM06G00470, OGLUM09G18180, OGLUM04G06580, OGLUM03G21860, OGLUM11G07450, OGLUM05G01280, OGLUM05G03670, OGLUM08G00240,
OGLUM04G24330, OGLUM07G21600, OGLUM03G17920, OGLUM05G15820, OGLUM02G19410, OGLUM05G11600, OGLUM07G00660, OGLUM01G17210, OGLUM06G27880, OGLUM12G01590, OGLUM01G04740, OGLUM11G21400, OGLUM07G20710, OGLUM03G36920, EPlOGLuG00000003232, OGLUM04G15690, OGLUM01G09650, OGLUM07G08660, OGLUM05G16010, OGLUM12G16010, OGLUM10G09080, OGLUM05G26160, OGLUM05G12490, OGLUM02G36260, OGLUM04G06460,
OGLUM09G16510, OGLUM06G11600, OGLUM07G13800, OGLUM08G08190, OGLUM06G22990, OGLUM10G16680, OGLUM05G22240, OGLUM01G25580, OGLUM09G06760, OGLUM03G38580, OGLUM12G06000, OGLUM02G21010, EPlOGLuG00000003136, OGLUM07G02770, OGLUM07G03940, OGLUM09G13320, OGLUM03G04860, OGLUM02G13100, OGLUM05G12830, OGLUM03G31580, OGLUM05G09700, OGLUM11G01480, EPlOGLuG00000002434, OGLUM04G30310, EPlOGLuG00000000478,
OGLUM08G20980, OGLUM08G22190, OGLUM01G30020, OGLUM12G09470, OGLUM08G18340, OGLUM11G18160, EPlOGLuG00000003465, EPlOGLuG00000002146, OGLUM06G21060, OGLUM04G08980, OGLUM06G13410, OGLUM11G21000, OGLUM06G08190, EPlOGLuG00000000092, OGLUM03G19020, OGLUM05G14090, OGLUM11G06340, OGLUM03G38450, OGLUM10G15650, OGLUM03G24540, OGLUM07G23330, OGLUM06G28350, OGLUM09G05820, OGLUM03G26630, EPlOGLuG00000002951,
OGLUM03G21400

Regulon: OGLUM07G19800 targets
